MapMan bin: Coenzyme metabolism > iron-sulfur cluster assembly machinery > plastidial SUF system > assembly phase > SUF-SE sulfur transfer complex > cysteine desulfurase activator component SUF-E2/3
Species: Coffea canephora
Database: MapMan bin assignment (PLAZA 5.0)
Identifier: 7.11.1.1.2.3
Parent bin: Coenzyme metabolism > iron-sulfur cluster assembly machinery > plastidial SUF system > assembly phase > SUF-SE sulfur transfer complex

Genes assigned to this bin (2):
- Cc11_g15930
- Cc04_g11340
